A KEGG organism pathway
Organism: Bombus huntii (Hunt bumble bee) (Eukaryotes > Animals > Insects > Hymenoptera)
Derived from the reference map by orthology, which does not show that the pathway is active here.

## Genes
  Iswi (126871259): chromatin-remodeling complex ATPase chain Iswi [K11654; EC 5.6.2.-]
  Acf (126871832): bromodomain adjacent to zinc finger domain protein 1A isoform X1 [K11655]
  126869373: bromodomain adjacent to zinc finger domain protein 2B-like isoform X1 [K26167]
  Chrac-16 (126865609): chromatin accessibility complex 16kD protein [K11656]
  E(bx) (126865309): nucleosome-remodeling factor subunit NURF301 isoform X1 [K11728]
  Caf1-55 (126864829): chromatin assembly factor 1 p55 subunit [K10752]
  126869408: chromatin complexes subunit BAP18 isoform X1 [K23406]
  Nurf-38 (126867329): inorganic pyrophosphatase isoform X1 [K11726; EC 3.6.1.1]
  126864082: mucin-5AC-like [K25830]
  Mi-2 (126874264): chromodomain-helicase-DNA-binding protein Mi-2 homolog isoform X1 [K11643; EC 5.6.2.-]
  HDAC1 (126866196): histone deacetylase HDAC1 isoform X1 [K06067; EC 3.5.1.98]
  MBD-like (126878377): methyl-CpG-binding domain protein 3 isoform X1 [K11590]
  MTA1-like (126871834): metastasis-associated protein MTA3 isoform X1 [K11660]
  simj (126870829): transcriptional repressor p66-alpha isoform X1 [K23194]
  126865690: ATP-dependent helicase brm-like [K11647; EC 5.6.2.-]
  brm (126874014): ATP-dependent helicase brm-like isoform X1 [K11647; EC 5.6.2.-]
  Snr1 (126868473): SWI/SNF-related matrix-associated actin-dependent regulator of chromatin subfamily B member 1 [K11648]
  mor (126870773): SWI/SNF complex subunit SMARCC2 isoform X1 [K11649]
  Bap60 (126874838): brahma-associated protein of 60 kDa isoform X1 [K11650]
  126868490: bromodomain-containing protein 4-like [K11651]
  126864906: actin, clone 205-like [K05692]
  126864907: actin, clone 205 isoform X1 [K05692]
  Arp1 (126865514): actin-5C [K05692]
  126871228: actin, clone 403-like [K05692]
  126868846: actin-like protein 6B [K11652]
  Bap55 (126873095): actin-like protein 6B isoform X1 [K11652]
  BCL7-like (126866064): B-cell CLL/lymphoma 7 protein family member B isoform X1 [K25605]
  osa (126863591): trithorax group protein osa isoform X1 [K11653]
  Lint-O (126871350): uncharacterized protein LOC126871350 [K13196]
  d4 (126874113): zinc finger protein DPF3 isoform X1 [K13196]
  Bap170 (126872919): AT-rich interactive domain-containing protein 2 isoform X1 [K11765]
  polybromo (126878324): protein polybromo-1 isoform X1 [K11757]
  Brd7-9 (126871704): bromodomain-containing protein 7 isoform X1 [K11723]
  Ino80 (126864258): chromatin-remodeling ATPase INO80 [K11665; EC 5.6.2.-]
  126864621: INO80 complex subunit B isoform X1 [K11666]
  126871243: INO80 complex subunit C isoform X1 [K11667]
  l(3)L1231 (126871669): INO80 complex subunit D [K11668]
  126874691: INO80 complex subunit E [K11669]
  NFRKB (126863448): nuclear factor related to kappa-B-binding protein isoform X1 [K11671]
  Rcd5 (126875172): microspherule protein 1 [K11674]
  Uch-L5 (126863435): ubiquitin carboxyl-terminal hydrolase isozyme L5 [K05610; EC 3.4.19.12]
  pont (126874186): ruvB-like 1 [K04499; EC 5.6.2.4]
  rept (126870912): ruvB-like 2 [K11338; EC 5.6.2.3]
  Arp5 (126864809): actin-related protein 5 [K11672]
  Arp8 (126874425): actin-related protein 8 isoform X1 [K11673]
  126871083: transcriptional repressor protein YY1-like isoform X1 [K09201]
  126866368: uncharacterized protein LOC126866368 [K11680]
  dom (126864920): helicase domino isoform X1 [K11661; EC 5.6.2.-]
  DMAP1 (126869423): DNA methyltransferase 1-associated protein 1 isoform X1 [K11324]
  Gas41 (126863519): YEATS domain-containing protein 4 isoform X1 [K11341]
  YL-1 (126874516): vacuolar protein sorting-associated protein 72 homolog [K11664]
  126864869: histone H2A-like [K11251]
  His2Av (126866847): histone H2A.V [K11251]
  126868039: histone H2A [K11251]
  126869156: histone H2A-like [K11251]
  126869316: histone H2A-like [K11251]
  Arp6 (126863886): actin-related protein 6 isoform X1 [K11662]
  126864428: zinc finger HIT domain-containing protein 1 [K11663]
  Nipped-A (126873079): transformation/transcription domain-associated protein [K08874]
  MRG15 (126866039): mortality factor 4-like protein 1 [K11339]
  MrgBP (126867616): MRG/MORF4L-binding protein [K11343]
  Brd8 (126870277): bromodomain-containing protein 8 [K11321]
  Ing3 (126869930): inhibitor of growth protein 3 isoform X1 [K11319]
  E(Pc) (126872857): enhancer of polycomb homolog 1 [K11322]
  Eaf6 (126874369): chromatin modification-related protein MEAF6 [K11344]
  Tip60 (126867116): histone acetyltransferase Tip60 isoform X1 [K11304; EC 2.3.1.48]

The pathway described above: ATP-dependent chromatin remodeling - Bombus huntii (Hunt bumble bee)
KEGG pathway bhun03082
Class: Genetic Information Processing > Chromosome
